Phospholipid metabolism in Chromobacterium alticapitis

Class: Lipid metabolism. Proteins placed by automatic annotation (unreviewed entries).

Member: acyl phosphate:glycerol-3-phosphate acyltransferase (EC 2.3.1.275). Genes: plsY (C2I19_07810, A0A2S5DHK5)
  an acyl phosphate + sn-glycerol 3-phosphate = a 1-acyl-sn-glycero-3-phosphate + phosphate [RHEA:34075]
Member: phosphate acyltransferase (EC 2.3.1.274). Genes: plsX (C2I19_09095, A0A2S5DH35)
  a fatty acyl-[ACP] + phosphate = an acyl phosphate + holo-[ACP] [RHEA:42292]
